XMP biosynthesis via de novo pathway in Rhizophagus irregularis DAOM 181602=DAOM 197198

Class: Purine metabolism. Proteins placed by automatic annotation (unreviewed entries).

Sub-pathway: XMP from IMP
Step 1 of 1: IMP dehydrogenase (EC 1.1.1.205). Genes: GLOIN_2v1632275 (U9U2A7)
  IMP + NAD(+) + H2O = XMP + NADH + H(+) [RHEA:11708]
